MapMan bin: Amino acid metabolism > biosynthesis > shikimate family > tryptophan > anthranilate synthase heterodimer > subunit alpha
Species: Brachypodium distachyon
Database: MapMan bin assignment (PLAZA 5.0)
Identifier: 4.1.5.3.1.1
Parent bin: Amino acid metabolism > biosynthesis > shikimate family > tryptophan > anthranilate synthase heterodimer

Genes assigned to this bin (2):
- LOC100821241 (anthranilate synthase alpha subunit 2, chloroplastic)
- LOC100832810 (anthranilate synthase alpha subunit 1, chloroplastic)
